Redox homeostasis > ascorbate-based redox regulation > ascorbate metabolism > apoplastic ascorbate oxidase (AAO)
Arabidopsis thaliana, MapMan bin assignment (MapMan store resource 532)

Identifier: 10.5.8.4
Parent bin: Redox homeostasis > ascorbate-based redox regulation > ascorbate metabolism

Genes assigned to this bin (3):
- AT5G21105 (Plant L-ascorbate oxidase)
- AT5G21100 (Plant L-ascorbate oxidase)
- AT4G39830 (Cupredoxin superfamily protein)
